Organism: Trifolium pratense
Source: MapMan bin assignment (PLAZA 5.0)

Arginine (7):
TPR.G22035, TPR.G10622, TPR.G7597, TPR.G21797, TPR.G7599, TPR.G4903, TPR.G14628

Gamma-aminobutyrate (6):
TPR.G16133 TPR.G21260 TPR.G28436 TPR.G35755 TPR.G5146 TPR.G6595

Proline (4):
TPR.G28161, TPR.G38417, TPR.G27153, TPR.G3277

Lysine (3):
TPR.G2387, TPR.G12649, TPR.G13761

Threonine (4):
TPR.G21546, TPR.G22328, TPR.G30344, TPR.G6921

Cysteine (6):
TPR.G2642 TPR.G3022 TPR.G29676 TPR.G33813 TPR.G19262 TPR.G1605

Branched-chain (22):
TPR.G10468, TPR.G11875, TPR.G12526, TPR.G12695, TPR.G15539, TPR.G16887, TPR.G18865, TPR.G22333, TPR.G25684, TPR.G25908, TPR.G26338, TPR.G26440, TPR.G27272, TPR.G27860, TPR.G2834, TPR.G30214, TPR.G3182, TPR.G38835, TPR.G5560, TPR.G643, TPR.G9502, TPR.G9780

Aromatic (9):
TPR.G13057, TPR.G20080, TPR.G22540, TPR.G26541, TPR.G27507, TPR.G28173, TPR.G5944, TPR.G5979, TPR.G6384

Methionine (5):
TPR.G21324, TPR.G21332, TPR.G21333, TPR.G22093, TPR.G34814

MapMan bin: Amino acid metabolism > degradation
Identifier: 4.2
Parent bin: Amino acid metabolism
Child terms with annotated genes: Amino acid metabolism > degradation > arginine (7); Amino acid metabolism > degradation > gamma-aminobutyrate (GABA) (6); Amino acid metabolism > degradation > proline (4); Amino acid metabolism > degradation > lysine (3); Amino acid metabolism > degradation > threonine (4); Amino acid metabolism > degradation > cysteine (6); Amino acid metabolism > degradation > branched-chain amino acid (22); Amino acid metabolism > degradation > aromatic amino acid (9); Amino acid metabolism > degradation > methionine (5)
